Glycine, serine, alanine, and threonine metabolism in Aeromonas bestiarum
Subsystem of Aeromonas_bestiarum_S6_bc6_testmultiplegenomes (TheMEMOLab/SalmonMicrobialGenomeAtlas_SMGA), a genome-scale metabolic model of Aeromonas bestiarum. It holds 24 reactions and 34 genes.

1. aspartate kinase, irreversible
   L-aspartate + ATP => 4-Phospho-L-aspartate + ADP  (cytosol)
   Genes: Aeromonas_bestiarum_S6_bc6__testmultiplegenomes.RAST.CDS.1607 or Aeromonas_bestiarum_S6_bc6__testmultiplegenomes.RAST.CDS.3057 or Aeromonas_bestiarum_S6_bc6__testmultiplegenomes.RAST.CDS.4265 or Aeromonas_bestiarum_S6_bc6__testmultiplegenomes.RAST.CDS.2272 or Aeromonas_bestiarum_S6_bc6__testmultiplegenomes.RAST.CDS.920

2. aspartate-semialdehyde dehydrogenase, EC 1.2.1.11
   L-Aspartate 4-semialdehyde + Nicotinamide adenine dinucleotide phosphate + hydrogenphosphate <=> 4-Phospho-L-aspartate + proton + Nicotinamide adenine dinucleotide phosphate - reduced  (cytosol)
   Genes: Aeromonas_bestiarum_S6_bc6__testmultiplegenomes.RAST.CDS.903 or Aeromonas_bestiarum_S6_bc6__testmultiplegenomes.RAST.CDS.760

3. L-allo-threonine dehydrogenase, EC 1.1.1.381
   L-Allo-threonine + Nicotinamide adenine dinucleotide phosphate <=> L-2-amino-3-oxobutanoic acid + proton + Nicotinamide adenine dinucleotide phosphate - reduced  (cytosol)
   Genes: Aeromonas_bestiarum_S6_bc6__testmultiplegenomes.RAST.CDS.4075

4. L-2-amino-3-oxobutanoate decarboxylation (spontaneous), EC 1.1.1.381
   L-2-amino-3-oxobutanoic acid + proton => ammonioacetone + Carbon dioxide  (cytosol)
   Genes: Aeromonas_bestiarum_S6_bc6__testmultiplegenomes.RAST.CDS.4075

5. Aminoacetone:Oxygen Oxidoreductase (Deaminating) (Flavin-Containing), EC 1.4.3.21, 1.4.3.4, 1.4.3.6
   ammonioacetone + Water + O2 => Hydrogen peroxide + methylglyoxal + Ammonium  (cytosol)
   Genes: Aeromonas_bestiarum_S6_bc6__testmultiplegenomes.RAST.CDS.44

6. glycine C-acetyltransferase, EC 2.3.1.29, 2.3.1.37
   Acetyl-CoA + Glycine <=> L-2-amino-3-oxobutanoic acid + Coenzyme A  (cytosol)
   Genes: Aeromonas_bestiarum_S6_bc6__testmultiplegenomes.RAST.CDS.3531

7. choline dehydrogenase, EC 1.1.1, 1.1.1.1
   Choline + Nicotinamide adenine dinucleotide => betaine aldehyde + proton + Nicotinamide adenine dinucleotide - reduced  (cytosol)
   Genes: Aeromonas_bestiarum_S6_bc6__testmultiplegenomes.RAST.CDS.4700 or Aeromonas_bestiarum_S6_bc6__testmultiplegenomes.RAST.CDS.425 or Aeromonas_bestiarum_S6_bc6__testmultiplegenomes.RAST.CDS.885

8. homoserine dehydrogenase (NADH)
   L-homoserine + Nicotinamide adenine dinucleotide <=> L-Aspartate 4-semialdehyde + proton + Nicotinamide adenine dinucleotide - reduced  (cytosol)
   Genes: Aeromonas_bestiarum_S6_bc6__testmultiplegenomes.RAST.CDS.3057 or Aeromonas_bestiarum_S6_bc6__testmultiplegenomes.RAST.CDS.2272

9. homoserine dehydrogenase (NADPH), EC 1.1.1.3
   L-homoserine + Nicotinamide adenine dinucleotide phosphate <=> L-Aspartate 4-semialdehyde + proton + Nicotinamide adenine dinucleotide phosphate - reduced  (cytosol)
   Genes: Aeromonas_bestiarum_S6_bc6__testmultiplegenomes.RAST.CDS.3057 or Aeromonas_bestiarum_S6_bc6__testmultiplegenomes.RAST.CDS.2272

10. homoserine kinase, EC 2.7.1.39
   ATP + L-homoserine => ADP + proton + O-phosphonato-L-homoserine(2-)  (cytosol)
   Genes: Aeromonas_bestiarum_S6_bc6__testmultiplegenomes.RAST.CDS.2271

11. Threonine Synthase, EC 4.2.3.1
   Water + O-phosphonato-L-homoserine(2-) => hydrogenphosphate + L-threonine  (cytosol)
   Genes: Aeromonas_bestiarum_S6_bc6__testmultiplegenomes.RAST.CDS.2270 or Aeromonas_bestiarum_S6_bc6__testmultiplegenomes.RAST.CDS.2264

12. Threonine aldolase
   L-threonine => Acetaldehyde + Glycine  (cytosol)
   Genes: Aeromonas_bestiarum_S6_bc6__testmultiplegenomes.RAST.CDS.1740

13. glycine-cleavage complex, EC 1.4.4.2
   Glycine + proton + Lipoylprotein => S-Aminomethyldihydrolipoylprotein + Carbon dioxide  (cytosol)
   Genes: Aeromonas_bestiarum_S6_bc6__testmultiplegenomes.RAST.CDS.1898

14. glycine cleavage complex, EC 2.1.2.10
   S-Aminomethyldihydrolipoylprotein + 5,6,7,8-Tetrahydrofolate => Dihydrolipolprotein + 5,10-Methylenetetrahydrofolate + Ammonium  (cytosol)
   Genes: Aeromonas_bestiarum_S6_bc6__testmultiplegenomes.RAST.CDS.1899 and Aeromonas_bestiarum_S6_bc6__testmultiplegenomes.RAST.CDS.1900

15. glycine-cleavage complex, EC 1.8.1.4
   Dihydrolipolprotein + Nicotinamide adenine dinucleotide => proton + Lipoylprotein + Nicotinamide adenine dinucleotide - reduced  (cytosol)
   Genes: Aeromonas_bestiarum_S6_bc6__testmultiplegenomes.RAST.CDS.3145

16. Glycine Hydroxymethyltransferase, Reversible, EC 2.1.2.1
   L-serine + 5,6,7,8-Tetrahydrofolate <=> Glycine + Water + 5,10-Methylenetetrahydrofolate  (cytosol)
   Genes: Aeromonas_bestiarum_S6_bc6__testmultiplegenomes.RAST.CDS.4632

17. L-threonine dehydrogenase, EC 1.1.1.103
   Nicotinamide adenine dinucleotide + L-threonine => L-2-amino-3-oxobutanoic acid + proton + Nicotinamide adenine dinucleotide - reduced  (cytosol)
   Genes: Aeromonas_bestiarum_S6_bc6__testmultiplegenomes.RAST.CDS.3532

18. L-Threonine Deaminase, EC 4.3.1.19
   L-threonine => 2-Oxobutanoate + Ammonium  (cytosol)
   Genes: Aeromonas_bestiarum_S6_bc6__testmultiplegenomes.RAST.CDS.3504

19. 3-Phospho-D-glycerateNAD+ 2-oxidoreductase
   3-Phospho-D-glycerate + Nicotinamide adenine dinucleotide <=> 3-phosphonatooxypyruvate(3-) + proton + Nicotinamide adenine dinucleotide - reduced  (cytosol)
   Genes: Aeromonas_bestiarum_S6_bc6__testmultiplegenomes.RAST.CDS.4611 or Aeromonas_bestiarum_S6_bc6__testmultiplegenomes.RAST.CDS.702 or Aeromonas_bestiarum_S6_bc6__testmultiplegenomes.RAST.CDS.2530 or Aeromonas_bestiarum_S6_bc6__testmultiplegenomes.RAST.CDS.4255

20. Phosphoserine Transaminase, EC 2.6.1.52
   3-phosphonatooxypyruvate(3-) + L-glutamate => 2-Oxoglutarate + O-Phospho-L-serine  (cytosol)
   Genes: Aeromonas_bestiarum_S6_bc6__testmultiplegenomes.RAST.CDS.972

21. Phosphoserine Phosphatase (L-Serine), EC 3.1.3.3
   Water + O-Phospho-L-serine => hydrogenphosphate + L-serine  (cytosol)
   Genes: Aeromonas_bestiarum_S6_bc6__testmultiplegenomes.RAST.CDS.3990 or (Aeromonas_bestiarum_S6_bc6__testmultiplegenomes.RAST.CDS.4297 or Aeromonas_bestiarum_S6_bc6__testmultiplegenomes.RAST.CDS.3319 or Aeromonas_bestiarum_S6_bc6__testmultiplegenomes.RAST.CDS.4298)

22. phosphoserine phosphatase (d_Serine), EC 3.1.3.3
   Water + D-O-Phosphoserine => hydrogenphosphate + D-serine  (cytosol)
   Genes: Aeromonas_bestiarum_S6_bc6__testmultiplegenomes.RAST.CDS.3990

23. d_Serine deaminase, EC 4.3.1.18
   D-serine => Ammonium + Pyruvate  (cytosol)
   Genes: Aeromonas_bestiarum_S6_bc6__testmultiplegenomes.RAST.CDS.410

24. L-allo-Threonine Aldolase
   L-Allo-threonine => Acetaldehyde + Glycine  (cytosol)
   Genes: Aeromonas_bestiarum_S6_bc6__testmultiplegenomes.RAST.CDS.1740